A KEGG organism pathway
Organism: Vitis vinifera (wine grape) (Eukaryotes > Plants > Eudicots > Grape family)
Genes are placed on KEGG's reference pathway by orthology. The organism may not use every step.

## Reaction sequence 1
Step 1: 1-Phosphatidyl-D-myo-inositol => (GlcNAc)1 (Ino-P)1. UDP-N-acetyl-D-glucosamine + 1-Phosphatidyl-D-myo-inositol <=> UDP + G00143 (R05916, EC 2.4.1.198). Catalysed by phosphatidylinositol N-acetylglucosaminyltransferase subunit A: 100256927; phosphatidylinositol N-acetylglucosaminyltransferase subunit H: 100258111; phosphatidylinositol N-acetylglucosaminyltransferase subunit C: 100261218; phosphatidylinositol N-acetylglucosaminyltransferase subunit Q: 100260688; phosphatidylinositol N-acetylglucosaminyltransferase subunit P: 100251682, 100255104.
Step 2: (GlcNAc)1 (Ino-P)1 => (GlcN)1 (Ino-P)1. G00143 + H2O <=> G00144 + Acetate (R05917, EC 3.5.1.89). Catalysed by N-acetylglucosaminylphosphatidylinositol deacetylase: 100855158.
Step 3: (GlcN)1 (Ino-P)1 => (GlcN)1 (Ino(acyl)-P)1. G00144 + Palmitoyl-CoA <=> G00145 + CoA (R05918, EC 2.3.-.-). Catalysed by glucosaminylphosphatidylinositol acyltransferase: 100253932.
Step 4: (GlcN)1 (Ino(acyl)-P)1 => (GlcN)1 (Ino(acyl)-P)1 (Man)1. Dolichyl phosphate D-mannose + G00145 <=> Dolichyl phosphate + G00146 (R05919, EC 2.4.1.-). Catalysed by GPI mannosyltransferase 1 subunit M: 100265195; GPI mannosyltransferase 1 subunit X: 100252266.
Step 5: (GlcN)1 (Ino(acyl)-P)1 (Man)1 <=> (GlcN)1 (Ino(acyl)-P)1 (Man)2. G00146 + Dolichyl phosphate D-mannose <=> G13128 + Dolichyl phosphate (R12350, EC 2.4.1.-). Catalysed by GPI mannosyltransferase 2: 100241567.
Step 6: (GlcN)1 (Ino(acyl)-P)1 (Man)2 <=> (GlcN)1 (Ino(acyl)-P)1 (Man)2 (EtN)1 (P)1. G13128 + Phosphatidylethanolamine <=> G00148 + 1,2-Diacyl-sn-glycerol (R12351, EC 2.7.-.-). Catalysed by GPI ethanolamine phosphate transferase 1: 100254323.
Step 7: (GlcN)1 (Ino(acyl)-P)1 (Man)2 (EtN)1 (P)1 => (GlcN)1 (Ino(acyl)-P)1 (Man)3 (EtN)1 (P)1. Dolichyl phosphate D-mannose + G00148 <=> Dolichyl phosphate + G00149 (R05922, EC 2.4.1.-). Catalysed by GPI mannosyltransferase 3: 100267398.
Step 8: (GlcN)1 (Ino(acyl)-P)1 (Man)3 (EtN)1 (P)1 => (GlcN)1 (Ino(acyl)-P)1 (Man)3 (EtN)2 (P)2. Phosphatidylethanolamine + G00149 <=> 1,2-Diacyl-sn-glycerol + G13044 (R08107, EC 2.7.-.-). Catalysed by GPI ethanolamine phosphate transferase 2/3 subunit F: 100854287; GPI ethanolamine phosphate transferase 3 subunit O: 100260162.
Step 9: (GlcN)1 (Ino(acyl)-P)1 (Man)3 (EtN)2 (P)2 => (GlcN)1 (Ino(acyl)-P)1 (Man)3 (EtN)3 (P)3. Phosphatidylethanolamine + G13044 <=> 1,2-Diacyl-sn-glycerol + G13152 (R12702, EC 2.7.-.-). Catalysed by GPI ethanolamine phosphate transferase 2/3 subunit F: 100854287; ethanolamine phosphate transferase 2 subunit G: 104878677.

## Reaction sequence 2 (genes listed for only part of it)
Step 1: C22970 => C22971. C22970 + H2O <=> C22971 + Hexadecanoic acid (R13398, EC 3.-.-.-). Catalysed by GPI inositol-deacylase: 100262596.
Step 2: C22971 => C22963. C22971 + H2O <=> C22963 + Ethanolamine phosphate (R13399, EC 3.1.-.-). Catalysed by ethanolamine phosphate phosphodiesterase: 100256904, 100260752.
Step 3: C22963 => C22964. C22963 + H2O <=> C22964 + Unsaturated fatty acid (R13394, EC 3.1.1.-). Catalysed by post-GPI attachment to proteins factor 3: 100244118, 100267589.
Step 4: C22964 => C22965. Reaction R13396. No gene is listed for this step.

## Further reactions
  (GlcN)1 (Ino(acyl)-P)1 (Man)4 (EtN)1 (P)1 + Phosphatidylethanolamine => (GlcN)1 (Ino(acyl)-P)1 (Man)4 (EtN)2 (P)2. Phosphatidylethanolamine + G00140 <=> 1,2-Diacyl-sn-glycerol + G00141 (R05923, EC 2.7.-.-). Catalysed by GPI ethanolamine phosphate transferase 2/3 subunit F: 100854287; GPI ethanolamine phosphate transferase 3 subunit O: 100260162.
  (GlcN)1 (Ino(acyl)-P)1 (Man)4 (EtN)2 (P)2 + Phosphatidylethanolamine => (GlcN)1 (Ino(acyl)-P)1 (Man)4 (EtN)3 (P)3. Phosphatidylethanolamine + G00141 <=> 1,2-Diacyl-sn-glycerol + G00151 (R05924, EC 2.7.-.-). Catalysed by GPI ethanolamine phosphate transferase 2/3 subunit F: 100854287; ethanolamine phosphate transferase 2 subunit G: 104878677.
  C22972 => Hexadecanoic acid + C22966. C22972 + H2O <=> C22966 + Hexadecanoic acid (R12687, EC 3.-.-.-). Catalysed by GPI inositol-deacylase: 100262596.
  C22966 => C22967. C22966 + H2O <=> C22967 + Unsaturated fatty acid (R13395, EC 3.1.1.-). Catalysed by post-GPI attachment to proteins factor 3: 100244118, 100267589.
  Cerotoyl-CoA + C22967 => C22968. C22967 + Cerotoyl-CoA <=> C22968 + CoA (R13397). Catalysed by membrane-bound O-acyltransferase GUP1_2: 100245059, 100854130.

## Other genes on the map
  100245727: uncharacterized protein LOC100245727 [K05289]
  100853299: uncharacterized protein LOC100853299 [K05290]
  100262163: uncharacterized protein LOC100262163 isoform X1 [K05291]
  100257996: uncharacterized protein LOC100257996 [K05292]
  100261568: uncharacterized protein LOC100261568 isoform X2 [K05293]

The pathway described above: Glycosylphosphatidylinositol (GPI)-anchor biosynthesis - Vitis vinifera (wine grape)
KEGG pathway vvi00563
Class: Metabolism > Glycan biosynthesis and metabolism

Cell surface proteins can be attached to the cell membrane via the glycolipid structure called glycosylphosphatidylinositol (GPI) anchor. Hundreds of GPI-anchored proteins have been identified in many eukaryotes ranging from protozoa and fungi to mammals. All protein-linked GPI anchors share a common core structure, characterized by the substructure Man (a1-4) GlcN (a1-6) myo-inositol-1P-lipid. Biosynthesis of GPI anchors proceeds in three stages: (i) preassembly of a GPI precursor in the ER membrane, (ii) attachment of the GPI to the C-terminus of a newly synthesized protein in the lumen of the ER, and (iii) lipid remodeling and/or carbohydrate side-chain modifications in the ER and the Golgi. Defects of GPI anchor biosynthesis gene result in a genetic disorder, paroxysmal nocturnal hemoglobinuria.
